Protoheme biosynthesis in Corynebacterium falsenii

Class: Porphyrin-containing compound metabolism. Proteins placed by automatic annotation (unreviewed entries).

Member: coproporphyrinogen III oxidase (coproporphyrin-forming) (EC 1.3.3.15). Genes: hemG (D3M95_04370, A0A418Q8R3)
  coproporphyrinogen III + 3 O2 = coproporphyrin III + 3 H2O2 [RHEA:43436]
Member: coproporphyrin ferrochelatase (EC 4.99.1.9). Genes: cpfC (D3M95_03180, A0A418Q9A2)
  Fe-coproporphyrin III + 2 H(+) = coproporphyrin III + Fe(2+) [RHEA:49572]
